Organism: Eucalyptus grandis
Source: MapMan bin assignment (PLAZA 5.0)

Genes assigned to this bin (1):
- LOC104415296 (50S ribosomal protein L3-2, mitochondrial)

MapMan bin: Protein biosynthesis > organelle machinery > mitochondrial ribosome > large ribosomal subunit proteome > component mtRPL3
Identifier: 17.7.1.1.4
Parent bin: Protein biosynthesis > organelle machinery > mitochondrial ribosome > large ribosomal subunit proteome
